A KEGG organism pathway
Organism: Flavobacterium gilvum (Prokaryotes > Bacteria > Bacteroidota > Flavobacterium)
The steps and any description are KEGG's general ones. This genome's genes are matched to them by orthology.

[Reaction sequence 1]
1. Acetyl-CoA <=> Acetyl phosphate. Acetyl-CoA + Orthophosphate <=> CoA + Acetyl phosphate (R00230, EC 2.3.1.8). Catalysed by phosphate acetyltransferase: EM308_15095.
2. Acetyl phosphate <=> Acetate. ATP + Acetate <=> ADP + Acetyl phosphate (R00315, EC 2.7.2.1). Catalysed by acetate kinase: EM308_15090.

[Reaction sequence 2 (genes listed for only part of it)]
1. Acetyl-CoA => Pyruvate. Reaction R01196 or R10866. No gene is listed for this step.
2. Pyruvate => Phosphoenolpyruvate. Reaction R00199 or R00206. No gene is listed for this step.
3. Phosphoenolpyruvate => Oxaloacetate. Orthophosphate + Oxaloacetate <=> H2O + Phosphoenolpyruvate + CO2 (R00345, EC 4.1.1.31). Catalysed by phosphoenolpyruvate carboxylase: EM308_10415, EM308_12235.
4. Oxaloacetate => (S)-Malate. (S)-Malate + NAD+ <=> Oxaloacetate + NADH + H+ (R00342, EC 1.1.1.37). Catalysed by malate dehydrogenase: EM308_08770.
5. (S)-Malate <=> Fumarate. (S)-Malate <=> Fumarate + H2O (R01082, EC 4.2.1.2). Catalysed by fumarate hydratase, class I: EM308_04465; fumarate hydratase, class II: EM308_15435.
6. Fumarate <=> Succinate. Quinone + Succinate <=> Hydroquinone + Fumarate (R02164, EC 1.3.5.1). Catalysed by succinate dehydrogenase flavoprotein subunit: sdhA (EM308_02910); succinate dehydrogenase iron-sulfur subunit: EM308_02900; succinate dehydrogenase cytochrome b subunit: EM308_02915.
7. Succinate => Succinyl-CoA. ATP + Succinate + CoA <=> ADP + Orthophosphate + Succinyl-CoA (R00405, EC 6.2.1.5). Catalysed by succinyl-CoA synthetase alpha subunit: EM308_12185; succinyl-CoA synthetase beta subunit: EM308_09170.
8. Succinyl-CoA => 2-Oxoglutarate. Reaction R01197. No gene is listed for this step.
9. 2-Oxoglutarate => Isocitrate. Isocitrate + NADP+ <=> 2-Oxoglutarate + CO2 + NADPH + H+ (R00267, EC 1.1.1.42). Catalysed by isocitrate dehydrogenase: EM308_09270.
10. Isocitrate => cis-Aconitate. Isocitrate <=> cis-Aconitate + H2O (R01900, EC 4.2.1.3). Catalysed by aconitate hydratase 2 / 2-methylisocitrate dehydratase: EM308_08100; aconitate hydratase A / 2-methylisocitrate dehydratase: EM308_08105.
11. cis-Aconitate => Citrate. Citrate <=> cis-Aconitate + H2O (R01325, EC 4.2.1.3). Catalysed by aconitate hydratase 2 / 2-methylisocitrate dehydratase: EM308_08100; aconitate hydratase A / 2-methylisocitrate dehydratase: EM308_08105.
12. Citrate => (3S)-Citryl-CoA. Reaction R01322. No gene is listed for this step.
13. (3S)-Citryl-CoA => Oxaloacetate + Acetyl-CoA. Reaction R00354. No gene is listed for this step.

[Further reactions]
- Acetyl-CoA => Malonyl-CoA. ATP + Acetyl-CoA + HCO3- <=> ADP + Orthophosphate + Malonyl-CoA (R00742, EC 6.4.1.2). Catalysed by acetyl-CoA carboxylase, biotin carboxylase subunit: EM308_02750; acetyl-CoA carboxylase carboxyl transferase subunit alpha: EM308_17215; acetyl-CoA carboxylase carboxyl transferase subunit beta: EM308_01910; acetyl-CoA carboxylase biotin carboxyl carrier protein: EM308_02745.
- (S)-Methylmalonyl-CoA => (R)-Methylmalonyl-CoA. (R)-Methylmalonyl-CoA <=> (S)-Methylmalonyl-CoA (R02765, EC 5.1.99.1). Catalysed by methylmalonyl-CoA/ethylmalonyl-CoA epimerase: EM308_02570.
- (R)-Methylmalonyl-CoA <=> Succinyl-CoA (R00833, EC 5.4.99.2). Catalysed by methylmalonyl-CoA mutase: EM308_08180, EM308_08185.
- Acetoacetyl-CoA => Acetyl-CoA. 2 Acetyl-CoA <=> CoA + Acetoacetyl-CoA (R00238, EC 2.3.1.9). Catalysed by acetyl-CoA C-acetyltransferase: EM308_13690.
- 10-Formyltetrahydrofolate => 5,10-Methenyltetrahydrofolate. 5,10-Methenyltetrahydrofolate + H2O <=> 10-Formyltetrahydrofolate + H+ (R01655, EC 3.5.4.9). Catalysed by methylenetetrahydrofolate dehydrogenase (NADP+) / methenyltetrahydrofolate cyclohydrolase: EM308_00240.
- 5,10-Methenyltetrahydrofolate => 5,10-Methylenetetrahydrofolate. 5,10-Methylenetetrahydrofolate + NADP+ <=> 5,10-Methenyltetrahydrofolate + NADPH (R01220, EC 1.5.1.5). Catalysed by methylenetetrahydrofolate dehydrogenase (NADP+) / methenyltetrahydrofolate cyclohydrolase: EM308_00240.
- 5,10-Methylenetetrahydrofolate => 5-Methyltetrahydrofolate. 5-Methyltetrahydrofolate + NAD+ <=> 5,10-Methylenetetrahydrofolate + NADH + H+ (R07168, EC 1.5.1.54). Catalysed by methylenetetrahydrofolate reductase (NADH): EM308_01765.
- Acetate => Acetyl-CoA. ATP + Acetate + CoA <=> AMP + Diphosphate + Acetyl-CoA (R00235, EC 6.2.1.1). Catalysed by acetyl-CoA synthetase: EM308_11465.

The pathway described above: Carbon fixation pathways in prokaryotes - Flavobacterium gilvum
KEGG pathway fgl00720
Class: Metabolism > Energy metabolism

[Modules complete in this genome]
- Phosphate acetyltransferase-acetate kinase pathway, acetyl-CoA => acetate (M00579)
